Glycerophospholipid metabolism in Amycolatopsis sacchari

Class: Membrane lipid metabolism. Proteins placed by automatic annotation (unreviewed entries).

Member: glycerol-3-phosphate dehydrogenase [NAD(P)(+)] (EC 1.1.1.94); glycerol-3-phosphate dehydrogenase (NAD(+)) (EC 1.1.1.8). Genes: gpsA (SAMN05421835_13728, A0A1I4CT63)
  sn-glycerol 3-phosphate + NAD(+) = dihydroxyacetone phosphate + NADH + H(+) [RHEA:11092]
  sn-glycerol 3-phosphate + NADP(+) = dihydroxyacetone phosphate + NADPH + H(+) [RHEA:11096]
